Pathway: Pyruvate metabolism - Clostridium cellulovorans
KEGG pathway ccb00620
Organism: Clostridium cellulovorans (Prokaryotes > Bacteria > Clostridia > Clostridium)
The steps and any description are KEGG's general ones. This genome's genes are matched to them by orthology.
Class: Metabolism > Carbohydrate metabolism

Phosphate acetyltransferase-acetate kinase pathway, acetyl-CoA => acetate (module M00579, complete in this genome):
(1) Acetyl-CoA <=> Acetyl phosphate. Acetyl-CoA + Orthophosphate <=> CoA + Acetyl phosphate (R00230, EC 2.3.1.8). Catalysed by phosphate acetyltransferase: Clocel_1891.
(2) Acetyl phosphate <=> Acetate. ATP + Acetate <=> ADP + Acetyl phosphate (R00315, EC 2.7.2.1). Catalysed by acetate kinase: Clocel_1892.

C4-dicarboxylic acid cycle, NADP - malic enzyme type (module M00172, partly present):
(1) Phosphoenolpyruvate => Oxaloacetate. Orthophosphate + Oxaloacetate <=> H2O + Phosphoenolpyruvate + CO2 (R00345, EC 4.1.1.31). Catalysed by phosphoenolpyruvate carboxylase: Clocel_1149.
(2) Oxaloacetate <=> (S)-Malate. Reaction R00343. No gene is listed for this step.
(3) (S)-Malate <=> Pyruvate + CO2. Reaction R00216. No gene is listed for this step.
(4) Pyruvate <=> Phosphoenolpyruvate. ATP + Pyruvate + Orthophosphate <=> AMP + Phosphoenolpyruvate + Diphosphate (R00206, EC 2.7.9.1). Catalysed by pyruvate, orthophosphate dikinase: Clocel_1454.

Further reactions:
  Pyruvate <=> Acetyl-CoA. 2 Reduced ferredoxin + Acetyl-CoA + CO2 + 2 H+ <=> 2 Oxidized ferredoxin + Pyruvate + CoA (R01196, EC 1.2.7.1). Catalysed by pyruvate-ferredoxin/flavodoxin oxidoreductase: Clocel_2840, Clocel_1684.
  Pyruvate <=> Acetyl-CoA. Pyruvate + CoA + Oxidized flavodoxin <=> Acetyl-CoA + CO2 + Reduced flavodoxin (R10866, EC 1.2.8.1). Catalysed by pyruvate-ferredoxin/flavodoxin oxidoreductase: Clocel_2840, Clocel_1684.
  Phosphoenolpyruvate => Pyruvate. ATP + Pyruvate <=> ADP + Phosphoenolpyruvate (R00200, EC 2.7.1.40). Catalysed by pyruvate kinase: Clocel_0389.
  Acetyl phosphate => Acetate. Acetyl phosphate + H2O <=> Acetate + Orthophosphate (R00317, EC 3.6.1.7). Catalysed by acylphosphatase: Clocel_2393.
  Acetyl-CoA + Formate <=> Pyruvate. Acetyl-CoA + Formate <=> CoA + Pyruvate (R00212, EC 2.3.1.54). Catalysed by formate C-acetyltransferase: Clocel_1811.
  Acetyl-CoA => Acetoacetyl-CoA. 2 Acetyl-CoA <=> CoA + Acetoacetyl-CoA (R00238, EC 2.3.1.9). Catalysed by acetyl-CoA C-acetyltransferase: Clocel_0192, Clocel_3058.
  Acetyl-CoA => (R)-2-Hydroxybutane-1,2,4-tricarboxylate. Acetyl-CoA + H2O + 2-Oxoglutarate <=> (R)-2-Hydroxybutane-1,2,4-tricarboxylate + CoA (R00271, EC 2.3.3.14). Catalysed by homocitrate synthase NifV: Clocel_2828, Clocel_2470, Clocel_2829.
  (S)-Malate <=> Pyruvate. (S)-Malate + NAD+ <=> Pyruvate + CO2 + NADH + H+ (R00214, EC 1.1.1.38). Catalysed by malate dehydrogenase (oxaloacetate-decarboxylating): Clocel_0393.
  Acetyl-CoA => Malonyl-CoA. ATP + Acetyl-CoA + HCO3- <=> ADP + Orthophosphate + Malonyl-CoA (R00742, EC 6.4.1.2). Catalysed by acetyl-CoA carboxylase, biotin carboxylase subunit: Clocel_4136; acetyl-CoA carboxylase carboxyl transferase subunit alpha: Clocel_4134; acetyl-CoA carboxylase carboxyl transferase subunit beta: Clocel_4135; acetyl-CoA carboxylase biotin carboxyl carrier protein: Clocel_4138.
  Acetyl-CoA => alpha-Isopropylmalate. alpha-Isopropylmalate + CoA <=> Acetyl-CoA + 3-Methyl-2-oxobutanoic acid + H2O (R01213, EC 2.3.3.13). Catalysed by 2-isopropylmalate synthase: Clocel_1321, Clocel_2154.
  Phosphoenolpyruvate => Pyruvate. Nucleoside triphosphate + Pyruvate <=> NDP + Phosphoenolpyruvate (R02320, EC 2.7.1.40). Catalysed by pyruvate kinase: Clocel_0389.
  (S)-Malate <=> Fumarate. (S)-Malate <=> Fumarate + H2O (R01082, EC 4.2.1.2). Catalysed by fumarate hydratase, class II: Clocel_0392.
  (S)-Lactate <=> Pyruvate. (S)-Lactate + NAD+ <=> Pyruvate + NADH + H+ (R00703, EC 1.1.1.27). Catalysed by L-lactate dehydrogenase: Clocel_2700, Clocel_1533.
  Acetaldehyde <=> Acetyl-CoA. Acetaldehyde + CoA + NAD+ <=> Acetyl-CoA + NADH + H+ (R00228, EC 1.2.1.10). Catalysed by acetaldehyde dehydrogenase / alcohol dehydrogenase: Clocel_2402.
  Ethanol <=> Acetaldehyde. Ethanol + NAD+ <=> Acetaldehyde + NADH + H+ (R00754, EC 1.1.1.1). Catalysed by S-(hydroxymethyl)glutathione dehydrogenase / alcohol dehydrogenase: Clocel_3267; acetaldehyde dehydrogenase / alcohol dehydrogenase: Clocel_2402.
  (R)-S-Lactoylglutathione => (R)-Lactate. (R)-S-Lactoylglutathione + H2O <=> Glutathione + (R)-Lactate (R01736, EC 3.1.2.6). Catalysed by hydroxyacylglutathione hydrolase: Clocel_2069.
  (R)-S-Lactoylglutathione <=> Methylglyoxal. (R)-S-Lactoylglutathione <=> Glutathione + Methylglyoxal (R02530, EC 4.4.1.5). Catalysed by lactoylglutathione lyase: Clocel_0257.

Compounds on the reference map, across all species:
Pyruvate; Acetyl-CoA; Acetate; Oxaloacetate; Succinate; Formate; Thiamin diphosphate; Phosphoenolpyruvate; Malonyl-CoA; Acetaldehyde; Fumarate; (S)-Malate; (S)-Lactate; Acetyl phosphate; (R)-Lactate; Acetoacetyl-CoA; (S)-Lactaldehyde; Ethanol; Methylglyoxal; (R)-Lactaldehyde; (R)-2-Hydroxybutane-1,2,4-tricarboxylate; (R)-2-Ethylmalate; alpha-Isopropylmalate; Acetylenedicarboxylate; (R)-S-Lactoylglutathione; 2-Hydroxyethylenedicarboxylate; 2-(alpha-Hydroxyethyl)thiamine diphosphate; Acetyl adenylate; 2-Propylmalate; Enzyme N6-(lipoyl)lysine; Enzyme N6-(dihydrolipoyl)lysine; [Dihydrolipoyllysine-residue acetyltransferase] S-acetyldihydrolipoyllysine

Modules complete in this genome:
  Phosphate acetyltransferase-acetate kinase pathway, acetyl-CoA => acetate (M00579)
  Pyruvate oxidation, pyruvate => acetyl-CoA (M00307)

Related pathways:
  Glycolysis / Gluconeogenesis; Citrate cycle (TCA cycle); Fatty acid biosynthesis; Alanine, aspartate and glutamate metabolism; Glycine, serine and threonine metabolism; Valine, leucine and isoleucine biosynthesis; Lysine biosynthesis; Glyoxylate and dicarboxylate metabolism; Propanoate metabolism; Butanoate metabolism; Nicotinate and nicotinamide metabolism
